Segawa syndrome pathway
Ictidomys tridecemlineatus, Rat Genome Database Pathway Ontology annotations

A movement disorder caused by defects in the tyrosine hydroxylase enzyme that converts tyrosine to L-DOPA, the precursor of dopamine in the dopamine biosynthetic pathway of the other two catecholamines downstream of it, norepinephrine and epinephrine.

Identifier: PW:0001612
Parent terms: is a movement disorder pathway
Evidence codes: ISO sequence orthology

Genes annotated directly: ISO from SMPDB (8):
- Akr1b1 (aldo-keto reductase family 1 member B)
- Spr (sepiapterin reductase)
- Dhfr (dihydrofolate reductase)
- Gchfr (GTP cyclohydrolase I feedback regulator)
- Gch1 (GTP cyclohydrolase 1)
- Pts (6-pyruvoyltetrahydropterin synthase)
- Qdpr (quinoid dihydropteridine reductase)
- Cbr1 (carbonyl reductase 1)
